# Cell cycle organisation > cell cycle control > cyclin-dependent regulation > cyclin activities > cyclin (CYCA)

Organism: Spirodela polyrhiza
Source: MapMan bin assignment (PLAZA 5.0)

Genes assigned to this bin (3):
- Spipo26G0029000
- Spipo2G0094000
- Spipo21G0009300

Identifier: 13.1.1.1.1
Parent bin: Cell cycle organisation > cell cycle control > cyclin-dependent regulation > cyclin activities
